Spermidine biosynthesis in Centipeda periodontii DSM 2778

Class: Amine and polyamine biosynthesis. Proteins placed by automatic annotation (unreviewed entries).

Sub-pathway: spermidine from putrescine
Step 1 of 1: spermidine synthase (EC 2.5.1.16). Genes: speE2 (HMPREF9081_1562, F5RMS6)
  S-adenosyl 3-(methylsulfanyl)propylamine + putrescine = S-methyl-5'-thioadenosine + spermidine + H(+) [RHEA:12721]
